Reactions with no subsystem in Clostridium sulfidigenes 113A c1
Subsystem of AGORA2 Clostridium sulfidigenes 113A c1, a genome-scale metabolic model of Clostridium sulfidigenes 113A c1, version 2.01. It holds 5 reactions and 6 genes.

reaction | equation | compartment | EC | gene rule | PMID
ATP synthase (four protons for one ATP) | ADP [cytosol] + 4 H+ [extracellular space] + phosphate [cytosol] → ATP [cytosol] + H2O [cytosol] + 3 H+ [cytosol] | several | 3.6.3.14 | unknown gene and IO99_RS16480 and IO99_RS16475 and IO99_RS16470 and unknown gene and IO99_RS16485 and unknown genes | -
cytochrome oxidase bd (ubiquinol-8: 2 protons) | 2 H+ [cytosol] + 0.5 O2 [cytosol] + Ubiquinol-8 [cytosol] → H2O [cytosol] + 2 H+ [extracellular space] + Ubiquinone-8 [cytosol] | several | 1.10.3.14 | unknown gene and IO99_RS11220 and unknown genes | -
nitrite Reductase (NADH) | 5 H+ + 3 NADH + Nitrite → 2 H2O + 3 NAD+ + Ammonium | cytosol | 1.7.1.15 | IO99_RS11200 | -
Nitrite reductase (NADP) | 5 H+ + 3 NADPH + Nitrite → 2 H2O + 3 NADP+ + Ammonium | cytosol | 1.7.1.4 | IO99_RS11200 | -
bio1 | 0.0079397 10-Formyltetrahydrofolate + 0.0079397 2-Demethylmenaquinone 8 + 0.0079397 5-Methyltetrahydrofolate + 0.0079397 acyl carrier protein + 0.0018061 Peptidoglycan polymer (n subunits) + 0.0079397 Adenosylcobalamin + 0.0018061 Anteisoheptadecanoyllipoteichoic acid (n=24), linked, unsubstituted + 0.0018061 Anteisoheptadecanoyllipoteichoic acid (n=24), linked, N-acetyl-D-glucosamine + 0.0018061 Anteisoheptadecanoyllipoteichoic acid (n=24), linked, D-alanine substituted + 0.0018061 Anteisoheptadecanoyllipoteichoic acid (n=24), linked, glucose substituted + 0.26756 L-alanine + 0.0079397 S-Adenosyl-L-methionine + 0.1934 L-arginine + 0.14833 L-asparagine + 0.14833 L-aspartate + 41.2914 ATP + 0.0079397 calcium(2+) + 0.0079397 Chloride + 0.0085871 cardiolipin (tetraoctadecanoyl, n-C18:0) + 0.0085871 cardiolipin (14-methyl-hexadecanoyl, anteiso-C17) + 0.0085871 cardiolipin (15-methyl-hexadecanoyl, iso-C17) + 0.0079397 CoA + 0.0079397 Co2+ + 0.026124 CTP + 0.0079397 Cu2+ + 0.056954 L-cysteine + 0.018815 dATP + 0.0080637 dCTP + 0.0080637 dGTP + DNA replication + 0.018815 dTTP + 0.0079397 FAD + 0.0079397 Fe2+ + 0.0079397 Fe3+ + 0.261 L-glutamine + 0.261 L-glutamate + 0.40933 Glycine + 0.0018061 glycerol teichoic acid (n=45), linked, unsubstituted + 0.0018061 glycerol teichoic acid (n=45), linked, D-ala substituted + 0.0018061 glycerol teichoic acid (n=45), linked, glucose substituted + 0.0079397 Reduced glutathione + 0.042403 GTP + 41.257 H+ + 0.081948 L-histidine + 0.0018061 Isoheptadecanoyllipoteichoic acid (n=24), linked, unsubstituted + 0.0018061 Isoheptadecanoyllipoteichoic acid (n=24), linked, N-acetyl-D-glucosamine + 0.0018061 Isoheptadecanoyllipoteichoic acid (n=24), linked, D-alanine substituted + 0.0018061 Isoheptadecanoyllipoteichoic acid (n=24), linked, glucose substituted + 0.27043 L-isoleucine + 0.0079397 potassium + 0.34746 L-leucine + 0.3237 L-lysine + 0.1135 L-methionine + 0.0079397 magnesium + 0.0079397 Mn2+ + 0.0079397 Menaquinone 8 + 0.0079397 NAD+ + 0.0079397 NADP+ + 0.0085871 phosphatidylethanolamine (dioctadecanoyl, n-C18:0) + 0.0085871 Phosphatidylethanolamine (14-methyl-hexadecanoyl, anteiso-C17) + 0.0085871 Phosphatidylethanolamine (15-methyl-hexadecanoyl, iso-C17) + 0.0085871 Phosphatidylglycerol (dioctadecanoyl, n-C18:0) + 0.0085871 Phosphatidylglycerol (14-methyl-hexadecanoyl, anteiso-C17) + 0.0085871 Phosphatidylglycerol (15-methyl-hexadecanoyl, iso-C17) + 0.17619 L-phenylalanine + 0.0079397 Protoheme + 0.16103 L-proline + Protein biosynthesis + 0.0079397 Putrescine + 0.0079397 Pyridoxal 5-phosphate + 0.0079397 Ubiquinone-8 + 0.0079397 Riboflavin + RNA transcription + 0.21675 L-serine + 0.0079397 Siroheme + 0.0079397 sulfate + 0.0079397 Spermidine + 0.0018061 Stearoyllipoteichoic acid (n=24), linked, unsubstituted + 0.0018061 Stearoyllipoteichoic acid (n=24), linked, N-acetyl-D-glucosamine + 0.0018061 Stearoyllipoteichoic acid (n=24), linked, D-alanine substituted + 0.0018061 Stearoyllipoteichoic acid (n=24), linked, glucose substituted + 0.0018061 minor teichoic acid (acetylgalactosamine glucose phosphate, n=30) + 0.001806 teichuronic acid (GlcA + GalNac, 45 repeating unit) + 0.0079397 5,6,7,8-Tetrahydrofolate + 0.0079397 Thiamine diphosphate + 0.18684 L-threonine + 0.054496 L-tryptophan + 0.11104 L-tyrosine + 0.0018061 Undecaprenyl diphosphate + 0.001806 UDP-D-glucuronate + 0.028225 UTP + 0.30772 L-valine + 0.0079397 Zinc → 0.0072242 Peptidoglycan polymer (n-1 subunits) + 41.257 ADP + 0.0079397 apoprotein + Produced biomass + 0.0079397 Cobinamide + 0.0079397 5,6-Dimethylbenzimidazole + 45.354 H2O + 41.2491 phosphate + 0.1849 Diphosphate | cytosol | - | - | -